1858794.9 (emmamglass/ProbioticsAndWomensHealth): Vitamin B6 metabolism
Organism: Mycobacterium talmoniae
9 reactions and 10 genes.
The model file names no subsystems; reactions are grouped by the subsystem or pathway that their identifiers have in BiGG, VMH, KEGG or MetaCyc, so a group may be only a fragment of its pathway.
Gene identifiers with a prefix, such as mxe:MYXE_11910, appear to be sequence matches in KEGG and can belong to other species.

1. 1.4.3.5 (Plastidal) (rxn38693_c)
   Pyridoxine phosphate + O2 -> Pyridoxal phosphate + H2O2  (cytosol)
   Genes: mxe:MYXE_11910 or mhib:MHIB_11500

2. 1.4.3.5 (Plastidal) (rxn31960_c)
   Pyridoxamine phosphate + H2O + O2 -> NH3 + Pyridoxal phosphate + H2O2  (cytosol)
   Genes: mxe:MYXE_11910 or mhib:MHIB_11500

3. Pyridoxine:oxygen oxidoreductase (deaminating) (rxn01252_c), EC 1.1.3.12, 1.4.3.5
   Pyridoxol + O2 -> Pyridoxal + H2O2  (cytosol)
   Genes: mxe:MYXE_11910 or mhib:MHIB_11500

4. PYRIDOXINE-4-DEHYDROGENASE-RXN (rxn38275_c), EC 1.1.1.65
   NADP + Pyridoxol <-> NADPH + H+ + Pyridoxal  (cytosol)
   Genes: mtem:GCE86_31080 or rpc:RPC_0451 or mmal:CKJ54_15535 or bur:Bcep18194_B2855 or mik:FOE78_20075

5. Pyridoxamine:oxygen oxidoreductase (deaminating) (rxn01251_c), EC 1.4.3.5
   PM + H2O + O2 -> NH3 + H2O2 + Pyridoxal  (cytosol)
   Genes: mxe:MYXE_11910 or mhib:MHIB_11500

6. O-Phospho-4-hydroxy-L-threonine phospho-lyase (adding water) (rxn03446_c), EC 4.2.3.1
   4-(Phosphonooxy)-threonine + H2O -> 4-Hydroxy-L-threonine + Phosphate  (cytosol)
   Genes: mli:MULP_04267

7. NAD-dependent threonine 4-phosphate dehydrogenase (rxn03951_c), EC 1.1.1.262
   NAD + 4-(Phosphonooxy)-threonine <-> 2-Amino-3-oxo-4-phosphonooxybutyrate + NADH + H+  (cytosol)
   Genes: rhj:HZY79_12550

8. rxn05116 (rxn05116_c)
   H+ + 2-Amino-3-oxo-4-phosphonooxybutyrate -> 3-Amino-2-oxopropyl phosphate + CO2  (cytosol)
   Genes: rhj:HZY79_12550

9. O-Phospho-4-hydroxy-L-threonine:2-oxoglutarate aminotransferase (rxn03445_c), EC 2.6.1.52
   4-(Phosphonooxy)-threonine + 2-Oxoglutarate <-> 2-Oxo-3-hydroxy-4-phosphobutanoate + L-Glutamate  (cytosol)
   Genes: mhib:MHIB_02940

Genes: mxe:MYXE_11910, mhib:MHIB_11500, mtem:GCE86_31080, rpc:RPC_0451, mmal:CKJ54_15535, bur:Bcep18194_B2855, mik:FOE78_20075, mli:MULP_04267, rhj:HZY79_12550, mhib:MHIB_02940